IMP biosynthesis via de novo pathway in Fusarium nygamai

Class: Purine metabolism. Proteins placed by automatic annotation (unreviewed entries).

Sub-pathway: 5-amino-1-(5-phospho-D-ribosyl)imidazole from N(2)-formyl-N(1)-(5-phospho-D-ribosyl)glycinamide
Step 1 of 2: phosphoribosylformylglycinamidine synthase (EC 6.3.5.3). Genes: FNYG_00732 (A0A2K0WTW2)
  N(2)-formyl-N(1)-(5-phospho-beta-D-ribosyl)glycinamide + L-glutamine + ATP + H2O = 2-formamido-N(1)-(5-O-phospho-beta-D-ribosyl)acetamidine + L-glutamate + ADP + phosphate + H(+) [RHEA:17129]
Step 2 of 2: phosphoribosylformylglycinamidine cyclo-ligase (EC 6.3.3.1). Genes: FNYG_03211 (A0A2K0WMY9)
  2-formamido-N(1)-(5-O-phospho-beta-D-ribosyl)acetamidine + ATP = 5-amino-1-(5-phospho-beta-D-ribosyl)imidazole + ADP + phosphate + H(+) [RHEA:23032]
Step 2 of 2: phosphoribosylformylglycinamidine cyclo-ligase (EC 6.3.3.1); phosphoribosylamine--glycine ligase (EC 6.3.4.13). Genes: FNYG_11543 (A0A2K0VYF4)
  2-formamido-N(1)-(5-O-phospho-beta-D-ribosyl)acetamidine + ATP = 5-amino-1-(5-phospho-beta-D-ribosyl)imidazole + ADP + phosphate + H(+) [RHEA:23032]
  5-phospho-beta-D-ribosylamine + glycine + ATP = N(1)-(5-phospho-beta-D-ribosyl)glycinamide + ADP + phosphate + H(+) [RHEA:17453]

Sub-pathway: 5-amino-1-(5-phospho-D-ribosyl)imidazole-4-carboxylate from 5-amino-1-(5-phospho-D-ribosyl)imidazole (carboxylase route)
Step 1 of 1: phosphoribosylaminoimidazole carboxylase (EC 4.1.1.21). Genes: FNYG_05978 (A0A2K0WDM4)
  5-amino-1-(5-phospho-D-ribosyl)imidazole-4-carboxylate + H(+) = 5-amino-1-(5-phospho-beta-D-ribosyl)imidazole + CO2 [RHEA:10792]

Sub-pathway: 5-amino-1-(5-phospho-D-ribosyl)imidazole-4-carboxamide from 5-amino-1-(5-phospho-D-ribosyl)imidazole-4-carboxylate
Step 2 of 2: adenylosuccinate lyase (EC 4.3.2.2). Genes: FNYG_10573 (A0A2K0W166)
  (2S)-2-[5-amino-1-(5-phospho-beta-D-ribosyl)imidazole-4-carboxamido]succinate = 5-amino-1-(5-phospho-beta-D-ribosyl)imidazole-4-carboxamide + fumarate [RHEA:23920]
  N(6)-(1,2-dicarboxyethyl)-AMP = fumarate + AMP [RHEA:16853]

Sub-pathway: IMP from 5-formamido-1-(5-phospho-D-ribosyl)imidazole-4-carboxamide
Step 1 of 1: IMP cyclohydrolase (EC 3.5.4.10); phosphoribosylaminoimidazolecarboxamide formyltransferase (EC 2.1.2.3). Genes: FNYG_09108 (A0A2K0W5Q9)
  IMP + H2O = 5-formamido-1-(5-phospho-D-ribosyl)imidazole-4-carboxamide [RHEA:18445]
  (6R)-10-formyltetrahydrofolate + 5-amino-1-(5-phospho-beta-D-ribosyl)imidazole-4-carboxamide = 5-formamido-1-(5-phospho-D-ribosyl)imidazole-4-carboxamide + (6S)-5,6,7,8-tetrahydrofolate [RHEA:22192]

Sub-pathway: N(1)-(5-phospho-D-ribosyl)glycinamide from 5-phospho-alpha-D-ribose 1-diphosphate
Step 1 of 2: amidophosphoribosyltransferase (EC 2.4.2.14). Genes: FNYG_10952 (A0A2K0VZT8)
  5-phospho-beta-D-ribosylamine + L-glutamate + diphosphate = 5-phospho-alpha-D-ribose 1-diphosphate + L-glutamine + H2O [RHEA:14905]

Not placed at a step:
Other members. Genes: FNYG_00718 (A0A2K0WTP1)
